# Integrated stress response (ISR) signaling pathway - Mucilaginibacter sabulilitoris
KEGG pathway msab04156
Organism: Mucilaginibacter sabulilitoris (Prokaryotes > Bacteria > Bacteroidota > Mucilaginibacter)
Derived from the reference map by orthology, which does not show that the pathway is active here.
Class: Cellular Processes > Cell growth and death

[Genes]
  htpG (SNE25_17230): molecular chaperone HtpG [K04079]
  SNE25_01805: tRNA-Met [K14230]
  SNE25_20495: tRNA-OTHER [K14230]
  SNE25_20785: tRNA-Ile [K14230]
  SNE25_21075: tRNA-Met [K14230]
  SNE25_30145: tRNA-Met [K14230]
  dnaK (SNE25_28710): molecular chaperone DnaK [K04043]
  groL (SNE25_29700): chaperonin GroEL [K04077; EC 5.6.1.7]
